AGORA2 Bartonella quintana RM 11: genome-scale metabolic model of Bartonella quintana RM 11 (version 2.01)
AGORA2 reconstructs the metabolism of human-associated microbes: drafts from KBase/ModelSEED refined with the DEMETER pipeline (Heinken et al. 2023, PMID 36658342).

The model has 1098 reactions, 1204 metabolites and 566 genes. Metabolites by compartment: cytosol 1046, extracellular space 79, periplasm 79.

Subsystems (reactions, genes):
- Glycerophospholipid metabolism: 161, 29
- Transport, periplasmatic: 149, 0
- Fatty acid synthesis: 98, 8
- Exchange/demand reaction: 89, 108
- Nucleotide interconversion: 48, 27
- Lipopolysaccharide biosynthesis: 30, 15
- Cell wall biosynthesis: 25, 26
- Glycolysis/gluconeogenesis: 22, 27
- Folate metabolism: 20, 16
- Xenobiotics metabolism: 20, 12
- Valine, leucine, and isoleucine metabolism: 19, 13
- Terpenoid backbone biosynthesis: 19, 10
- Peptide metabolism: 18, 3
- Flavonoid, isoflavonoid, and polyphenol metabolism: 18, 12
- Citric acid cycle: 17, 22
- Ubiquinone and other terpenoid-quinone biosynthesis: 15, 6
- Glycine, serine, alanine, and threonine metabolism: 15, 19
- Arginine and proline metabolism: 14, 15
- Pentose phosphate pathway: 14, 15
- Lysine metabolism: 13, 14
- CoA synthesis: 12, 13
- Phenylalanine metabolism: 12, 15
- Vitamin B6 metabolism: 11, 10
- Purine synthesis: 11, 13
- Thiamine metabolism: 10, 17
- NAD metabolism: 10, 11
- Miscellaneous: 9, 7
- Tyrosine metabolism: 9, 14
- Alanine and aspartate metabolism: 9, 13
- Vitamin B2 metabolism: 9, 8
- Pyrimidine synthesis: 9, 17
- Pyruvate metabolism: 8, 9
- Reactions with no subsystem: 8, 2
- Vitamin B12 metabolism: 7, 2
- Urea cycle: 7, 9
- Propanoate metabolism: 6, 8
- Glutamate metabolism: 6, 7
- Glucosinolate biosynthesis: 6, 1
- Pyrimidine catabolism: 5, 6
- Glutathione metabolism: 5, 9
- Sulfur metabolism: 5, 8
- Inositol phosphate metabolism: 5, 4
- Pentose and glucuronate interconversions: 4, 6
- Beta-alanine metabolism: 4, 5
- Cholesterol metabolism: 4, 4
- Histidine metabolism: 4, 7
- O-glycan degradation: 4, 1
- Aminosugar metabolism: 4, 6
- Naphthalene degradation: 4, 3
- Unassigned: 4, 3
- Aminobenzoate degradation: 3, 3
- Purine catabolism: 3, 6
- Fatty acid oxidation: 3, 7
- Nucleotide sugar metabolism: 3, 2
- Methionine and cysteine metabolism: 3, 4
- N-glycan degradation: 3, 3
- Tryptophan metabolism: 3, 3
- Glyoxylate and dicarboxylate metabolism: 3, 4
- Fructose and mannose metabolism: 3, 5
- Polycyclic aromatic hydrocarbon degradation: 2, 2
- Atrazine degradation: 2, 2
- Methane metabolism: 2, 1
- Galactose metabolism: 2, 3
- Bile acid metabolism: 2, 0
- Limonene and pinene degradation: 2, 2
- Vitamin A metabolism: 2, 2
- Taurine and hypotaurine metabolism: 2, 2
- Carbon fixation pathways in prokaryotes: 1, 3
- Zeatin biosynthesis: 1, 1
- Polyketide sugar unit biosynthesis: 1, 1
- Biotin metabolism: 1, 3
- Drug metabolism: 1, 0
- Toluene degradation: 1, 1
- Diphthamide synthesis: 1, 1
- Squalene and cholesterol synthesis: 1, 2
- tRNA Charging: 1, 1
- Geraniol degradation: 1, 2
- Tetrahydrobiopterin metabolism: 1, 1
- Heme synthesis: 1, 1
- Ascorbate and aldarate metabolism: 1, 1
- Histone phosphorylation: 1, 2
- Cyanoamino acid metabolism: 1, 2
- Oxidative phosphorylation: 1, 2
- Starch and sucrose metabolism: 1, 2
- ROS detoxification: 1, 1
- CoA catabolism: 1, 1
- Bile acid synthesis: 1, 1